Transport, Inner Membrane in Methanosarcina acetivorans C2A
Subsystem of KBase model GCF_000007345.1, a genome-scale metabolic model of Methanosarcina acetivorans C2A. It holds 6 reactions and 10 genes.
The model file names no subsystems; reactions are grouped by the subsystem or pathway that their identifiers have in BiGG, VMH, KEGG or MetaCyc, so a group may be only a fragment of its pathway.

1. Cob(1)alamin transport via ABC system (rxn10147_c0), EC 3.6.3.33
   H2O [cytosol] + ATP [cytosol] + Cbl [extracellular space] => ADP [cytosol] + Phosphate [cytosol] + H+ [cytosol] + Cbl [cytosol]
   Genes: MA_RS20460 and MA_RS06415 and MA_RS18030 and MA_RS23635 and MA_RS24030

2. Na+/glutamate symport (rxn05298_c0)
   L-Glutamate [extracellular space] + Na+ [extracellular space] <=> L-Glutamate [cytosol] + Na+ [cytosol]
   Genes: MA_RS15520

3. ATP phosphohydrolase (taurine-importing) (rxn05172_c0), EC 3.6.3.36, 3.A.1.17.-
   H2O [cytosol] + ATP [cytosol] + Taurine [extracellular space] => ADP [cytosol] + Phosphate [cytosol] + H+ [cytosol] + Taurine [cytosol]
   Genes: MA_RS00335

4. Glycine betaine transport via ABC system (rxn05181_c0), EC 3.A.1.12.-
   H2O [cytosol] + ATP [cytosol] + BET [extracellular space] => ADP [cytosol] + Phosphate [cytosol] + H+ [cytosol] + BET [cytosol]
   Genes: (MA_RS11150 and MA_RS11140 and MA_RS11145) or MA_RS11140

5. Crotono-betaine ABC transport (rxn05192_c0)
   H2O [cytosol] + ATP [cytosol] + crotonobetaine [extracellular space] => ADP [cytosol] + Phosphate [cytosol] + H+ [cytosol] + crotonobetaine [cytosol]
   Genes: MA_RS11145 and MA_RS11140 and MA_RS11150

6. D-glucose transport via PEP:Pyr PTS (rxn05226_c0)
   D-Glucose [extracellular space] + Phosphoenolpyruvate [cytosol] => Pyruvate [cytosol] + D-glucose-6-phosphate [cytosol]

Genes: MA_RS20460, MA_RS06415, MA_RS18030, MA_RS23635, MA_RS24030, MA_RS15520, MA_RS00335, MA_RS11150, MA_RS11140, MA_RS11145